Pathway: Taurine and hypotaurine metabolism - Stegodyphus dumicola
KEGG pathway sdm00430
Organism: Stegodyphus dumicola (Eukaryotes > Animals > other Arthropods > Chelicerates)
Projected from a reference pathway through KEGG orthologs, so not all of it need apply to this organism.
Class: Metabolism > Metabolism of other amino acids

[Reactions]
- L-Cysteine => 3-Sulfino-L-alanine. L-Cysteine + Oxygen <=> 3-Sulfino-L-alanine (R00893, EC 1.13.11.20). Catalysed by cysteine dioxygenase: 118195079, 118195178.
- L-Cysteate => Taurine. L-Cysteate <=> Taurine + CO2 (R01682, EC 4.1.1.15, 4.1.1.29). Catalysed by glutamate decarboxylase: Gad1 (118193541); sulfinoalanine decarboxylase / aspartate 1-decarboxylase: 118193322.
- Taurine => 5-L-Glutamyl-taurine. (5-L-Glutamyl)-peptide + Taurine <=> Peptide + 5-L-Glutamyl-taurine (R01687, EC 2.3.2.2). Catalysed by gamma-glutamyltranspeptidase / glutathione hydrolase: 118196057; gamma-glutamyltranspeptidase / glutathione hydrolase / leukotriene-C4 hydrolase: 118192045, 118192046, 118198992.
- 3-Sulfino-L-alanine => Hypotaurine. 3-Sulfino-L-alanine <=> Hypotaurine + CO2 (R02466, EC 4.1.1.15, 4.1.1.29). Catalysed by glutamate decarboxylase: Gad1; sulfinoalanine decarboxylase / aspartate 1-decarboxylase: 118193322.
- Hypotaurine => Taurine. Hypotaurine + NADPH + H+ + Oxygen <=> Taurine + NADP+ + H2O (R12959, EC 1.8.1.-). Catalysed by dimethylaniline monooxygenase (N-oxide forming) / hypotaurine monooxygenase: 118201817, 118190312, 118191050, 118191051, 118191052, 118191185, 118205758, 118181989, 118181990, 118181991, 118181993, 118181994, 118194507, 118194508, 118194509, 118194512, 118183094, 118198065, 118199228, 118187816.
- Cysteamine => Hypotaurine. Cysteamine + Oxygen <=> Hypotaurine (R02467, EC 1.13.11.19). Catalysed by cysteamine dioxygenase: 118205214.

[Compounds on the reference map, across all species]
Pyruvate; Acetyl-CoA; L-Glutamate; 2-Oxoglutarate; Acetate; L-Alanine; Acetaldehyde; Sulfite; L-Cysteine; Acetyl phosphate; Taurine; L-Cysteate; Hypotaurine; Sulfoacetaldehyde; 3-Sulfino-L-alanine; Cysteamine; Taurocyamine; N-Phosphotaurocyamine; Taurocholate; 2-Hydroxyethanesulfonate; 5-L-Glutamyl-taurine; Aminoacetaldehyde; Sulfoacetate; Sulfoacetyl-CoA

[Related pathways]
- Cysteine and methionine metabolism; Glutathione metabolism; Pyruvate metabolism; Sulfur metabolism
